Pathway: Pyrimidine metabolism - Arcanobacterium phocisimile
KEGG pathway apho00240
Organism: Arcanobacterium phocisimile (Prokaryotes > Bacteria > Actinomycetota > Arcanobacterium)
Derived from the reference map by orthology, which does not show that the pathway is active here.
Class: Metabolism > Nucleotide metabolism

Deoxyribonucleotide biosynthesis, ADP/GDP/CDP/UDP => dATP/dGTP/dCTP/dUTP (module M00053, complete in this genome)
1. ADP => dADP. dADP + Thioredoxin disulfide + H2O <=> Thioredoxin + ADP (R02017, EC 1.17.4.1). Catalysed by ribonucleoside-diphosphate reductase alpha chain: nrdE (JTE88_00505); ribonucleoside-diphosphate reductase beta chain: nrdF (JTE88_00515).
2. dADP => dATP. ATP + dADP <=> ADP + dATP (R01137, EC 2.7.4.6). Catalysed by nucleoside-diphosphate kinase: ndk (JTE88_02755).
3. New starting compound: GDP => dGDP. dGDP + Thioredoxin disulfide + H2O <=> GDP + Thioredoxin (R02019, EC 1.17.4.1). Catalysed by ribonucleoside-diphosphate reductase alpha chain: nrdE; ribonucleoside-diphosphate reductase beta chain: nrdF.
4. dGDP => dGTP. ATP + dGDP <=> ADP + dGTP (R01857, EC 2.7.4.6). Catalysed by nucleoside-diphosphate kinase: ndk.
5. New starting compound: CDP => dCDP. dCDP + Thioredoxin disulfide + H2O <=> Thioredoxin + CDP (R02024, EC 1.17.4.1). Catalysed by ribonucleoside-diphosphate reductase alpha chain: nrdE; ribonucleoside-diphosphate reductase beta chain: nrdF.
6. dCDP <=> dCTP. ATP + dCDP <=> ADP + dCTP (R02326, EC 2.7.4.6). Catalysed by nucleoside-diphosphate kinase: ndk.
7. New starting compound: UDP => dUDP. dUDP + Thioredoxin disulfide + H2O <=> Thioredoxin + UDP (R02018, EC 1.17.4.1). Catalysed by ribonucleoside-diphosphate reductase alpha chain: nrdE; ribonucleoside-diphosphate reductase beta chain: nrdF.
8. dUDP <=> dUTP. ATP + dUDP <=> ADP + dUTP (R02331, EC 2.7.4.6). Catalysed by nucleoside-diphosphate kinase: ndk.

De novo pyrimidine biosynthesis, glutamine (+ PRPP) => UMP (module M00051, partly present)
1. L-Glutamine => Carbamoyl phosphate. 2 ATP + L-Glutamine + HCO3- + H2O <=> 2 ADP + Orthophosphate + L-Glutamate + Carbamoyl phosphate (R00575, EC 6.3.5.5). Catalysed by carbamoyl-phosphate synthase large subunit: carB (JTE88_05250).
2. Carbamoyl phosphate => N-Carbamoyl-L-aspartate. Carbamoyl phosphate + L-Aspartate <=> Orthophosphate + N-Carbamoyl-L-aspartate (R01397, EC 2.1.3.2). Catalysed by aspartate carbamoyltransferase catalytic subunit: pyrB (JTE88_05225).
3. N-Carbamoyl-L-aspartate <=> (S)-Dihydroorotate. (S)-Dihydroorotate + H2O <=> N-Carbamoyl-L-aspartate (R01993, EC 3.5.2.3). Catalysed by dihydroorotase: JTE88_05255.
4. (S)-Dihydroorotate <=> Orotate. (S)-Dihydroorotate + NAD+ <=> Orotate + H+ + NADH (R01869, EC 1.3.1.14). Catalysed by dihydroorotate dehydrogenase electron transfer subunit: JTE88_05245; dihydroorotate dehydrogenase (NAD+) catalytic subunit: JTE88_05240.
5. Orotate + 5-Phospho-alpha-D-ribose 1-diphosphate <=> Orotidine 5'-phosphate. Orotidine 5'-phosphate + Diphosphate <=> Orotate + 5-Phospho-alpha-D-ribose 1-diphosphate (R01870, EC 2.4.2.10). Catalysed by orotate phosphoribosyltransferase: JTE88_05230.
6. Orotidine 5'-phosphate => UMP. Orotidine 5'-phosphate <=> UMP + CO2 (R00965, EC 4.1.1.23). Catalysed by orotidine-5'-phosphate decarboxylase: pyrF (JTE88_05235).

Pyrimidine deoxyribonucleotide biosynthesis, UDP => dTTP (module M00938, partly present)
1. UDP => dUDP. Reaction R02018 (nrdE, nrdF), as in step 7 of module M00053.
2. dUDP <=> dUTP. Reaction R02331 (ndk), as in step 8 of module M00053.
3. dUTP => dUMP. Reaction R02100. No gene is listed for this step.
4. dUMP => dTMP. dUMP + 5,10-Methylenetetrahydrofolate <=> Dihydrofolate + dTMP (R02101, EC 2.1.1.45). Catalysed by thymidylate synthase: JTE88_02125.
5. dTMP => dTDP. ATP + dTMP <=> ADP + dTDP (R02094, EC 2.7.4.9). Catalysed by dTMP kinase: JTE88_08390.
6. dTDP <=> dTTP. ATP + dTDP <=> ADP + dTTP (R02093, EC 2.7.4.6). Catalysed by nucleoside-diphosphate kinase: ndk.

Pyrimidine ribonucleotide biosynthesis, UMP => UDP/UTP,CDP/CTP (module M00052, partly present)
1. UMP <=> UDP. ATP + UMP <=> ADP + UDP (R00158, EC 2.7.4.22). Catalysed by uridylate kinase: JTE88_02910.
2. UDP <=> UTP. ATP + UDP <=> ADP + UTP (R00156, EC 2.7.4.6). Catalysed by nucleoside-diphosphate kinase: ndk.
3. UTP => CTP. Reaction R00571 or R00573. No gene is listed for this step.
4. CTP <=> CDP. ATP + CDP <=> ADP + CTP (R00570, EC 2.7.4.6). Catalysed by nucleoside-diphosphate kinase: ndk.

Further reactions
* Uracil => UMP. UMP + Diphosphate <=> Uracil + 5-Phospho-alpha-D-ribose 1-diphosphate (R00966, EC 2.4.2.9). Catalysed by uracil phosphoribosyltransferase: upp (JTE88_08630).
* UMP => Uridine. UMP + H2O <=> Uridine + Orthophosphate (R00963, EC 3.1.3.5). Catalysed by 5'-nucleotidase: JTE88_05985; 5'-nucleotidase: JTE88_06145; 5'-nucleotidase / UDP-sugar diphosphatase: JTE88_00105.
* Uridine => UMP. ATP + Uridine <=> ADP + UMP (R00964, EC 2.7.1.48). Catalysed by uridine kinase: udk (JTE88_07080).
* Uridine => UMP. UTP + Uridine <=> UDP + UMP (R00967). Catalysed by uridine kinase: udk.
* Uridine => UMP. GTP + Uridine <=> GDP + UMP (R00968, EC 2.7.1.48). Catalysed by uridine kinase: udk.
* Uridine => UMP. ITP + Uridine <=> IDP + UMP (R00970). Catalysed by uridine kinase: udk.
* Uridine => UMP. dGTP + Uridine <=> dGDP + UMP (R01880). Catalysed by uridine kinase: udk.
* Uridine => UMP. dTTP + Uridine <=> dTDP + UMP (R02097). Catalysed by uridine kinase: udk.
* Uridine => UMP. dCTP + Uridine <=> dCDP + UMP (R02327). Catalysed by uridine kinase: udk.
* Uridine => UMP. dUTP + Uridine <=> dUDP + UMP (R02332). Catalysed by uridine kinase: udk.
* dUMP => dUDP. ATP + dUMP <=> ADP + dUDP (R02098, EC 2.7.4.9). Catalysed by dTMP kinase: JTE88_08390.
* dUMP => Deoxyuridine. dUMP + H2O <=> Deoxyuridine + Orthophosphate (R02102, EC 3.1.3.5). Catalysed by 5'-nucleotidase: JTE88_05985; 5'-nucleotidase: JTE88_06145; 5'-nucleotidase / UDP-sugar diphosphatase: JTE88_00105.
* Deoxyuridine => dUMP. ATP + Deoxyuridine <=> ADP + dUMP (R02099, EC 2.7.1.21). Catalysed by thymidine kinase: JTE88_03910.
* Deoxyuridine <=> Uracil. Deoxyuridine + Orthophosphate <=> Uracil + 2-Deoxy-D-ribose 1-phosphate (R02484, EC 2.4.2.4). Catalysed by thymidine phosphorylase: JTE88_06400.
* dTMP => Thymidine. dTMP + H2O <=> Thymidine + Orthophosphate (R01569, EC 3.1.3.5). Catalysed by 5'-nucleotidase: JTE88_05985; 5'-nucleotidase: JTE88_06145; 5'-nucleotidase / UDP-sugar diphosphatase: JTE88_00105.
* Thymidine => dTMP. ATP + Thymidine <=> ADP + dTMP (R01567, EC 2.7.1.21). Catalysed by thymidine kinase: JTE88_03910.
* Thymidine <=> Thymine + 2-Deoxy-D-ribose 1-phosphate. Thymidine + Orthophosphate <=> Thymine + 2-Deoxy-D-ribose 1-phosphate (R01570, EC 2.4.2.4). Catalysed by thymidine phosphorylase: JTE88_06400.
* dTTP => dTMP. dTTP + H2O <=> dTMP + Diphosphate (R11323, EC 3.6.1.-). Catalysed by nucleoside triphosphate pyrophosphatase: maf (JTE88_07265).
* UTP => UMP. UTP + H2O <=> UMP + Diphosphate (R00662, EC 3.6.1.-). Catalysed by nucleoside triphosphate pyrophosphatase: maf.
* UTP => dUTP. UTP + Formate <=> dUTP + CO2 + H2O (R11635, EC 1.1.98.6). Catalysed by ribonucleoside-triphosphate reductase (formate): JTE88_08410.
* CTP => CMP. CTP + H2O <=> CMP + Diphosphate (R00515, EC 3.6.1.-). Catalysed by nucleoside triphosphate pyrophosphatase: maf.
* Cytidine => CMP. ATP + Cytidine <=> ADP + CMP (R00513, EC 2.7.1.48). Catalysed by uridine kinase: udk.
* CMP => Cytidine. CMP + H2O <=> Cytidine + Orthophosphate (R00511, EC 3.1.3.5). Catalysed by 5'-nucleotidase: JTE88_05985; 5'-nucleotidase: JTE88_06145; 5'-nucleotidase / UDP-sugar diphosphatase: JTE88_00105.
* Cytidine => CMP. UTP + Cytidine <=> UDP + CMP (R00516). Catalysed by uridine kinase: udk.
* CMP <=> CDP. ATP + CMP <=> ADP + CDP (R00512, EC 2.7.4.25). Catalysed by CMP/dCMP kinase: cmk (JTE88_04405).
* dCMP => Deoxycytidine. dCMP + H2O <=> Deoxycytidine + Orthophosphate (R01664, EC 3.1.3.5). Catalysed by 5'-nucleotidase: JTE88_05985; 5'-nucleotidase: JTE88_06145; 5'-nucleotidase / UDP-sugar diphosphatase: JTE88_00105.
* dCMP <=> dCDP. ATP + dCMP <=> ADP + dCDP (R01665, EC 2.7.4.25). Catalysed by CMP/dCMP kinase: cmk.
* 2'-Deoxy-5-hydroxymethylcytidine-5'-diphosphate => 2'-Deoxy-5-hydroxymethylcytidine-5'-triphosphate. 2'-Deoxy-5-hydroxymethylcytidine-5'-diphosphate + ATP <=> 2'-Deoxy-5-hydroxymethylcytidine-5'-triphosphate + ADP (R00139, EC 2.7.4.6). Catalysed by nucleoside-diphosphate kinase: ndk.
* Deoxycytidine => Deoxyuridine. Deoxycytidine + H2O <=> Deoxyuridine + Ammonia (R02485, EC 3.5.4.5). Catalysed by cytidine deaminase: JTE88_06405.
* dCTP => dUTP. dCTP + H2O <=> dUTP + Ammonia (R02325, EC 3.5.4.13). Catalysed by dCTP deaminase: JTE88_00690.
* Cytidine => CMP. GTP + Cytidine <=> GDP + CMP (R00517, EC 2.7.1.48). Catalysed by uridine kinase: udk.
* Cytidine => CMP. dATP + Cytidine <=> dADP + CMP (R01548). Catalysed by uridine kinase: udk.
* Cytidine => Uridine. Cytidine + H2O <=> Uridine + Ammonia (R01878, EC 3.5.4.5). Catalysed by cytidine deaminase: JTE88_06405.
* Cytidine => CMP. dGTP + Cytidine <=> dGDP + CMP (R02091). Catalysed by uridine kinase: udk.
* Cytidine => CMP. dCTP + Cytidine <=> dCDP + CMP (R02371). Catalysed by uridine kinase: udk.
* Cytidine => CMP. dUTP + Cytidine <=> dUDP + CMP (R02372). Catalysed by uridine kinase: udk.
* CTP => dCTP. CTP + Formate <=> dCTP + CO2 + H2O (R11636, EC 1.1.98.6). Catalysed by ribonucleoside-triphosphate reductase (formate): JTE88_08410.

Modules complete in this genome
* Deoxyribonucleotide biosynthesis, ADP/GDP/CDP/UDP => dATP/dGTP/dCTP/dUTP (M00053)
